Lysine biosynthesis - Vitreoscilla filiformis
KEGG pathway vff00300
Organism: Vitreoscilla filiformis (Prokaryotes > Bacteria > Betaproteobacteria > Vitreoscilla)
Projected from a reference pathway through KEGG orthologs, so not all of it need apply to this organism.
Class: Metabolism > Amino acid metabolism

## Lysine biosynthesis, succinyl-DAP pathway, aspartate => lysine (module M00016, complete in this genome)
1. L-Aspartate => 4-Phospho-L-aspartate. ATP + L-Aspartate <=> ADP + 4-Phospho-L-aspartate (R00480, EC 2.7.2.4). Catalysed by aspartate kinase: VITFI_CDS2193.
2. 4-Phospho-L-aspartate => L-Aspartate 4-semialdehyde. L-Aspartate 4-semialdehyde + Orthophosphate + NADP+ <=> 4-Phospho-L-aspartate + NADPH + H+ (R02291, EC 1.2.1.11). Catalysed by aspartate-semialdehyde dehydrogenase: VITFI_CDS2936.
3. L-Aspartate 4-semialdehyde => (2S,4S)-4-Hydroxy-2,3,4,5-tetrahydrodipicolinate. L-Aspartate 4-semialdehyde + Pyruvate <=> (2S,4S)-4-Hydroxy-2,3,4,5-tetrahydrodipicolinate + H2O (R10147, EC 4.3.3.7). Catalysed by 4-hydroxy-tetrahydrodipicolinate synthase: VITFI_CDS2890.
4. (2S,4S)-4-Hydroxy-2,3,4,5-tetrahydrodipicolinate => 2,3,4,5-Tetrahydrodipicolinate. 2,3,4,5-Tetrahydrodipicolinate + NAD+ + H2O <=> (2S,4S)-4-Hydroxy-2,3,4,5-tetrahydrodipicolinate + NADH + H+ (R04198, EC 1.17.1.8). Catalysed by 4-hydroxy-tetrahydrodipicolinate reductase: VITFI_CDS1430. Alternatively: 2,3,4,5-Tetrahydrodipicolinate + NADP+ + H2O <=> (2S,4S)-4-Hydroxy-2,3,4,5-tetrahydrodipicolinate + NADPH + H+ (R04199, EC 1.17.1.8). Catalysed by 4-hydroxy-tetrahydrodipicolinate reductase: VITFI_CDS1430.
5. 2,3,4,5-Tetrahydrodipicolinate => N-Succinyl-2-L-amino-6-oxoheptanedioate. Succinyl-CoA + 2,3,4,5-Tetrahydrodipicolinate + H2O <=> CoA + N-Succinyl-2-L-amino-6-oxoheptanedioate (R04365, EC 2.3.1.117). Catalysed by 2,3,4,5-tetrahydropyridine-2,6-dicarboxylate N-succinyltransferase: VITFI_CDS1837.
6. N-Succinyl-2-L-amino-6-oxoheptanedioate <=> N-Succinyl-LL-2,6-diaminoheptanedioate. N-Succinyl-LL-2,6-diaminoheptanedioate + 2-Oxoglutarate <=> N-Succinyl-2-L-amino-6-oxoheptanedioate + L-Glutamate (R04475, EC 2.6.1.17). Catalysed by acetylornithine/N-succinyldiaminopimelate aminotransferase: VITFI_CDS2545; N-succinyldiaminopimelate aminotransferase: VITFI_CDS1839.
7. N-Succinyl-LL-2,6-diaminoheptanedioate => LL-2,6-Diaminoheptanedioate. N-Succinyl-LL-2,6-diaminoheptanedioate + H2O <=> Succinate + LL-2,6-Diaminoheptanedioate (R02734, EC 3.5.1.18). Catalysed by succinyl-diaminopimelate desuccinylase: VITFI_CDS1835, VITFI_CDS1991.
8. LL-2,6-Diaminoheptanedioate <=> meso-2,6-Diaminoheptanedioate (R02735, EC 5.1.1.7). Catalysed by diaminopimelate epimerase: VITFI_CDS0830.
9. meso-2,6-Diaminoheptanedioate => L-Lysine. meso-2,6-Diaminoheptanedioate <=> L-Lysine + CO2 (R00451, EC 4.1.1.20). Catalysed by diaminopimelate decarboxylase: VITFI_CDS2587.

## Further reactions
* 2-Oxoadipate <=> L-2-Aminoadipate. L-2-Aminoadipate + 2-Oxoglutarate <=> 2-Oxoadipate + L-Glutamate (R01939, EC 2.6.1.39). Catalysed by 2-aminoadipate transaminase: VITFI_CDS0316.
* meso-2,6-Diaminoheptanedioate => UDP-N-acetylmuramoyl-L-alanyl-gamma-D-glutamyl-meso-2,6-diaminopimelate. ATP + UDP-N-acetylmuramoyl-L-alanyl-D-glutamate + meso-2,6-Diaminoheptanedioate <=> ADP + Orthophosphate + UDP-N-acetylmuramoyl-L-alanyl-gamma-D-glutamyl-meso-2,6-diaminopimelate (R02788, EC 6.3.2.13). Catalysed by UDP-N-acetylmuramoyl-L-alanyl-D-glutamate--2,6-diaminopimelate ligase: VITFI_CDS0516.
* UDP-N-acetylmuramoyl-L-alanyl-gamma-D-glutamyl-meso-2,6-diaminopimelate => UDP-N-acetylmuramoyl-L-alanyl-D-glutamyl-6-carboxy-L-lysyl-D-alanyl-D-alanine. ATP + UDP-N-acetylmuramoyl-L-alanyl-gamma-D-glutamyl-meso-2,6-diaminopimelate + D-Alanyl-D-alanine <=> ADP + Orthophosphate + UDP-N-acetylmuramoyl-L-alanyl-D-glutamyl-6-carboxy-L-lysyl-D-alanyl-D-alanine (R04617, EC 6.3.2.10). Catalysed by UDP-N-acetylmuramoyl-tripeptide--D-alanyl-D-alanine ligase: VITFI_CDS0515.
* L-Homoserine <=> L-Aspartate 4-semialdehyde. L-Homoserine + NAD+ <=> L-Aspartate 4-semialdehyde + NADH + H+ (R01773, EC 1.1.1.3). Catalysed by homoserine dehydrogenase: VITFI_CDS2623.
* L-Homoserine <=> L-Aspartate 4-semialdehyde. L-Homoserine + NADP+ <=> L-Aspartate 4-semialdehyde + NADPH + H+ (R01775, EC 1.1.1.3). Catalysed by homoserine dehydrogenase: VITFI_CDS2623.

## Modules complete in this genome
* Lysine biosynthesis, succinyl-DAP pathway, aspartate => lysine (M00016)
